GDP-L-fucose biosynthesis via de novo pathway in Orchesella cincta

Class: Nucleotide-sugar biosynthesis. Proteins placed by automatic annotation (unreviewed entries).

Other members. Genes: Ocin01_07597 (A0A1D2N1B1), Ocin01_04420 (A0A1D2NAJ3)
